Ligases: forming carbon-sulfur bonds (EC 6.2) in the metabolic network rhea_VIBCH of Vibrio cholerae serotype O1 (strain ATCC 39315 / El Tor Inaba N16961)

- succinate--CoA ligase (ADP-forming): succinyl-CoA + ADP + phosphate <=> CoA + ATP + succinate [generic compartment 1]. Genes: VC_2085. EC 6.2.1.5
- succinate--CoA ligase (GDP-forming): GDP + succinyl-CoA + phosphate <=> GTP + CoA + succinate [generic compartment 1]. Genes: VC_2085. EC 6.2.1.4
- acetate--CoA ligase: acetyl-CoA + diphosphate + AMP <=> CoA + ATP + acetate [generic compartment 1]. Genes: VC_0298. EC 6.2.1.1
- 2,3-dihydroxybenzoate--[aryl-carrier protein] ligase: holo-[ACP] + ATP + 2,3-dihydroxybenzoate <=> diphosphate + AMP + 2,3-dihydroxybenzoyl-[ACP] [generic compartment 1]. Genes: VC_0772. EC 6.2.1.71
